# Tp5g27000 targets

Organism: Thellungiella parvula
Source: PlantRegMap
Method: promoter scan with the factor's binding motif, no further support

Genes with the motif in their promoter (62):
Tp1g17180, Tp1g01620, Tp5g05240, Tp1g23730, Tp6g40860, Tp5g24460, Tp3g29760, Tp3g11140, Tp1g17990, Tp6g35250, Tp5g05250, Tp5g07710, Tp3g30890, Tp1g19670, Tp6g34460, Tp1g05760, Tp3g04060, Tp4g16620, Tp3g09400, Tp7g36430, Tp4g24030, Tp7g05600, Tp4g24280, Tp7g23660, Tp4g23170,
Tp1g18250, Tp3g10780, Tp5g00470, Tp6g00450, Tp6g41010, Tp4g08120, Tp3g10960, Tp6g06980, Tp7g02280, Tp4g07910, Tp6g11150, Tp2g05110, Tp6g09510, Tp2g16210, Tp3g22950, Tp6g11240, Tp2g30420, Tp2g17610, Tp7g37570, Tp6g15580, Tp7g24740, Tp1g09710, Tp7g34350, Tp2g27610, Tp4g23800,
Tp5g34400, Tp4g20720, Tp1g15270, Tp1g09700, Tp3g00650, Tp6g20910, Tp6g28570, Tp6g28580, Tp4g12470, Tp7g21220, Tp5g14910, Tp4g28060
